# pnpla2
Organism: Xenopus tropicalis

Ligands in cell-cell communication lists:
- serpinf1: listed by ConnectomeDB2025; inferred from the human pair; PMID 18191271